A KEGG organism pathway
Organism: Leptotrichia mesophila (Prokaryotes > Bacteria > Fusobacteriota > Leptotrichia)
Projected from a reference pathway through KEGG orthologs, so not all of it need apply to this organism.
Only part of this genome's gene assignments is listed here.

Reaction sequence 1:
(1) L-Serine => O-Acetyl-L-serine. L-Serine + Acetyl-CoA <=> O-Acetyl-L-serine + CoA (R00586, EC 2.3.1.30). Catalysed by serine O-acetyltransferase: epsC (AB8B23_00255).
(2) O-Acetyl-L-serine + Hydrogen sulfide => L-Cysteine. O-Acetyl-L-serine + Hydrogen sulfide <=> L-Cysteine + Acetate (R00897, EC 2.5.1.47). Catalysed by cysteine synthase: cysK (AB8B23_00260).

Further reactions:
Sulfate <=> Adenylyl sulfate. ATP + Sulfate <=> Diphosphate + Adenylyl sulfate (R00529, EC 2.7.7.4). Catalysed by sulfate adenylyltransferase subunit 2: cysD (AB8B23_02160).
Sulfite <=> Hydrogen sulfide. Hydrogen sulfide + 3 NADP+ + 3 H2O <=> Sulfite + 3 NADPH + 3 H+ (R00858, EC 1.8.1.2). Catalysed by anaerobic sulfite reductase subunit C: asrC (AB8B23_04995); anaerobic sulfite reductase subunit B: asrB (AB8B23_04990).
Sulfite <=> Hydrogen sulfide. Sulfite + 3 NADH + 3 H+ <=> Hydrogen sulfide + 3 NAD+ + 3 H2O (R10146). Catalysed by anaerobic sulfite reductase subunit C: asrC; anaerobic sulfite reductase subunit B: asrB.
L-Homoserine => O-Succinyl-L-homoserine. Succinyl-CoA + L-Homoserine <=> CoA + O-Succinyl-L-homoserine (R01777, EC 2.3.1.46). Catalysed by homoserine O-succinyltransferase/O-acetyltransferase: metA (AB8B23_06330).

Other genes on the map:
cysT (AB8B23_02175): sulfate/thiosulfate transport system permease protein [K02046]

Name of this pathway: Sulfur metabolism - Leptotrichia mesophila
KEGG pathway lmes00920
Class: Metabolism > Energy metabolism

Sulfur is an essential element for life and the metabolism of organic sulfur compounds plays an important role in the global sulfur cycle. Sulfur occurs in various oxidation states ranging from +6 in sulfate to -2 in sulfide (H2S). Sulfate reduction can occur in both an energy consuming assimilatory pathway and an energy producing dissimilatory pathway. The assimilatory pathway, which is found in a wide range of organisms, produces reduced sulfur compounds for the biosynthesis of S-containing amino acids and does not lead to direct excretion of sulfide. In the dissimilatory pathway, which is restricted to obligatory anaerobic bacterial and archaeal lineages, sulfate (or sulfur) is the terminal electron acceptor of the respiratory chain producing large quantities of inorganic sulfide. Both pathways start from the activation of sulfate by reaction with ATP to form adenylyl sulfate (APS). In the assimilatory pathway APS is converted to 3'-phosphoadenylyl sulfate (PAPS) and then reduced to sulfite, and sulfite is further reduced to sulfide by the assimilatory sulfite reductase. In the dissimilatory pathway APS is directly reduced to sulfite, and sulfite is further reduced to sulfide by the dissimilatory sulfite reductase. The capacity for oxidation of sulfur is quite widespread among bacteria and archaea, comprising phototrophs and chemolithoautotrophs. The SOX (sulfur-oxidation) system is a well-known sulfur oxidation pathway and is found in both photosynthetic and non-photosynthetic sulfur-oxidizing bacteria. Green sulfur bacteria and purple sulfur bacteria carry out anoxygenic photosynthesis with reduced sulfur compounds such as sulfide and elemental sulfur, as well as thiosulfate (in some species with the SOX system), as the electron donor for photoautotrophic growth. In some chemolithoautotrophic sulfur oxidizers (such as Thiobacillus denitrificans), it has been suggested that dissimilatory sulfur reduction enzymes operate in the reverse direction, forming a sulfur oxidation pathway from sulfite to APS and then to sulfate.

Modules complete in this genome:
Cysteine biosynthesis, serine => cysteine (M00021)
